Organism: Streptomyces cupreus. Proteins placed by automatic annotation (unreviewed entries).

Sub-pathway: chorismate from D-erythrose 4-phosphate and phosphoenolpyruvate
Step 1 of 7: 3-deoxy-7-phosphoheptulonate synthase (EC 2.5.1.54). Genes: H4N64_23515 (A0A7X1J6B8), H4N64_29320 (A0A7X1J8J5), H4N64_23135 (A0A7X1MB44)
  D-erythrose 4-phosphate + phosphoenolpyruvate + H2O = 7-phospho-2-dehydro-3-deoxy-D-arabino-heptonate + phosphate [RHEA:14717]
Step 2 of 7: 3-dehydroquinate synthase (EC 4.2.3.4); shikimate kinase (EC 2.7.1.71). Genes: aroB (H4N64_31355, A0A7X1J974)
  7-phospho-2-dehydro-3-deoxy-D-arabino-heptonate = 3-dehydroquinate + phosphate [RHEA:21968]
  shikimate + ATP = 3-phosphoshikimate + ADP + H(+) [RHEA:13121]
Step 3 of 7: 3-dehydroquinate dehydratase (EC 4.2.1.10). Genes: aroQ (H4N64_08705, A0A7X1IZZ1)
  3-dehydroquinate = 3-dehydroshikimate + H2O [RHEA:21096]
Step 4 of 7: shikimate dehydrogenase (NADP(+)) (EC 1.1.1.25); quinate/shikimate dehydrogenase [NAD(P)(+)] (EC 1.1.1.282); quinate/shikimate dehydrogenase (NAD(+)) (EC 1.1.1.24). Genes: aroE (H4N64_01875, A0A7X1IYR5)
  shikimate + NADP(+) = 3-dehydroshikimate + NADPH + H(+) [RHEA:17737]
  L-quinate + NAD(+) = 3-dehydroquinate + NADH + H(+) [RHEA:22364]
  shikimate + NAD(+) = 3-dehydroshikimate + NADH + H(+) [RHEA:17741]
Step 6 of 7: 3-phosphoshikimate 1-carboxyvinyltransferase (EC 2.5.1.19). Genes: aroA (H4N64_32325, A0A7X1J8H1), aroA (H4N64_25505, A0A7X1MB63)
  3-phosphoshikimate + phosphoenolpyruvate = 5-O-(1-carboxyvinyl)-3-phosphoshikimate + phosphate [RHEA:21256]
Step 7 of 7: chorismate synthase (EC 4.2.3.5). Genes: aroC (H4N64_31360, A0A7X1MCJ9)
  5-O-(1-carboxyvinyl)-3-phosphoshikimate = chorismate + phosphate [RHEA:21020]

Pathway: chorismate biosynthesis (metabolic intermediate biosynthesis) in Streptomyces cupreus.
